Carbohydrate-active enzymes of one genome, by CAZy family (locus or protein name [GenBank protein]).
Glycoside Hydrolases (GH) in 58 proteins; GlycosylTransferases (GT) in 56 proteins; Carbohydrate Esterases (CE) in 3 proteins; Auxiliary Activitys (AA) in 3 proteins; Carbohydrate-Binding Modules (CBM) in 12 proteins

GH1
  O8I24_03965 [WMC81758.1]
  O8I24_13110 [WMC83428.1]
  O8I24_00470 (AscB) [WMC81122.1]
GH2
  O8I24_12595 [WMC83332.1]
  O8I24_17160 [WMC79343.1]
  O8I24_10285 (EbgA) [WMC82912.1]
GH3
  O8I24_06880 (BglX) [WMC82287.1]
  O8I24_10020 (NagZ) [WMC82865.1]
  O8I24_11985 [WMC83228.1]
GH4
  O8I24_24600 [WMC80719.1]
GH8
  O8I24_00595 (BcsZ) [WMC81142.1]
GH13
  O8I24_02230 (TreC) [WMC81435.1]
  O8I24_06970 (AmyA) [WMC82304.1]
  O8I24_00085 [WMC81053.1]
GH18
  O8I24_00530 [WMC81130.1]
  O8I24_14720 [WMC78900.1]
GH18+CBM12
  O8I24_06020 [WMC82132.1]
GH18+CBM5
  O8I24_19460 [WMC79765.1]
GH19
  O8I24_12740 [WMC83361.1]
  O8I24_13535 [WMC78685.1]
GH20
  O8I24_06075 [WMC82141.1]
  O8I24_02250 [WMC81439.1]
GH23
  O8I24_13435 [WMC78667.1]
  O8I24_03150 (SltY) [WMC83470.1]
  O8I24_11095 [WMC83534.1]
  O8I24_22890 [WMC80398.1]
  O8I24_20255 (MltF) [WMC79919.1]
  O8I24_22230 (MltC) [WMC80282.1]
  O8I24_21315 [WMC80115.1]
GH23+CBM50+CBM50
  O8I24_04200 (MltD) [WMC83478.1]
GH24
  O8I24_04095 [WMC81779.1]
  O8I24_09220 [WMC82722.1]
  O8I24_11410 [WMC83118.1]
  O8I24_18245 [WMC79545.1]
GH31
  O8I24_20000 [WMC79871.1]
GH32
  O8I24_22835 [WMC83631.1]
  O8I24_10820 [WMC83013.1]
GH63
  O8I24_10270 (YgjK) [WMC82909.1]
GH73
  O8I24_16240 (TssI) [WMC79182.1]
  O8I24_15890 (FlgJ) [WMC79115.1]
GH77
  O8I24_24815 (MalQ) [WMC80762.1]
GH102
  O8I24_21055 (MltA) [WMC80068.1]
GH103
  O8I24_14830 [WMC78921.1]
  O8I24_19010 (MltB) [WMC79689.1]
GH123
  O8I24_13790 [WMC78731.1]
GH186
  O8I24_09670 [WMC82799.1]
GHnc
  O8I24_26980 [WMC83714.1]
  O8I24_28280 [WMC84015.1]
  O8I24_27950 [WMC83929.1]
  O8I24_09170 [WMC82712.1]
  O8I24_27480 [WMC83841.1]
  O8I24_16385 [WMC79204.1]
  O8I24_22510 [WMC80332.1]
  O8I24_09930 (MltG) [WMC82848.1]
GT1
  O8I24_03315 [WMC83472.1]
GT2
  O8I24_11225 (ArnC) [WMC83083.1]
  O8I24_25845 [WMC80950.1]
  O8I24_12855 [WMC83382.1]
  O8I24_07955 [WMC82486.1]
  O8I24_08085 [WMC82508.1]
  O8I24_25805 [WMC80942.1]
  O8I24_15115 [WMC78975.1]
  O8I24_09675 (MdoH) [WMC82800.1]
  O8I24_08090 [WMC82509.1]
  O8I24_15455 [WMC79040.1]
  O8I24_15445 [WMC79038.1]
  O8I24_19025 (PgaC) [WMC79692.1]
GT4
  O8I24_25795 [WMC80940.1]
  O8I24_07965 [WMC82488.1]
  O8I24_08005 [WMC82495.1]
  O8I24_25830 [WMC80947.1]
  O8I24_07985 [WMC82492.1]
  O8I24_25825 [WMC80946.1]
  O8I24_07960 [WMC82487.1]
  O8I24_08000 [WMC82494.1]
  O8I24_15450 [WMC79039.1]
GT5
  O8I24_24895 (GlgA) [WMC80777.1]
GT9
  O8I24_25785 (RfaF) [WMC80938.1]
  O8I24_25790 (RfaC) [WMC80939.1]
  O8I24_25820 (RfaQ) [WMC80945.1]
  O8I24_25810 [WMC80943.1]
  O8I24_25835 [WMC80948.1]
  O8I24_17060 [WMC79325.1]
  O8I24_14220 [WMC78812.1]
GT19
  O8I24_20880 (LpxB) [WMC80034.1]
GT20
  O8I24_02600 (fragment) [WMC81503.1]
GT26
  O8I24_00705 (RffM) [WMC81162.1]
GT28
  O8I24_03570 (MurG) [WMC81683.1]
GT30
  O8I24_25840 (WaaA) [WMC80949.1]
GT35
  O8I24_24890 (GlgP) [WMC80776.1]
  O8I24_12560 [WMC83326.1]
  O8I24_24820 (MalP) [WMC80763.1]
GT44
  O8I24_12170 (fragment) [WMC83261.1]
GT51
  O8I24_23335 (MtgA) [WMC80480.1]
  O8I24_24705 (MrcA) [WMC80740.1]
  O8I24_21935 (MrcB) [WMC80226.1]
  O8I24_20980 (PbpC) [WMC80053.1]
GT56
  O8I24_00695 [WMC81160.1]
GT73
  O8I24_17070 [WMC79327.1]
GT83
  O8I24_11240 (ArnT) [WMC83085.1]
GT119
  O8I24_05870 (MrdB) [WMC82109.1]
  O8I24_03565 (FtsW) [WMC81682.1]
GT120
  O8I24_00700 (WzyE) [WMC81161.1]
GT121
  O8I24_23645 [WMC80541.1]
  O8I24_17065 [WMC79326.1]
  O8I24_25800 [WMC80941.1]
GTnc
  O8I24_05845 [WMC82104.1]
  O8I24_07970 (fragment) [WMC82489.1]
  O8I24_10485 [WMC82951.1]
  O8I24_08015 [WMC82497.1]
CE4+GH153
  O8I24_19030 (PgaB) [WMC79693.1]
CE9
  O8I24_06035 (NagA) [WMC82135.1]
CE11
  O8I24_03600 (LpxC) [WMC81689.1]
AA10
  O8I24_19470 [WMC79767.1]
  O8I24_16650 [WMC79253.1]
AA10+CBM73
  O8I24_05200 (GbpA) [WMC81982.1]
CBM34+GH13
  O8I24_04815 (MalZ) [WMC81910.1]
CBM48+GH13
  O8I24_24910 (GlgB) [WMC80780.1]
  O8I24_24905 (GlgX) [WMC80779.1]
CBM50
  O8I24_21255 (ActS) [WMC80103.1]
  O8I24_15275 (LysM) [WMC79006.1]
  O8I24_03900 (NlpD) [WMC81747.1]
  O8I24_14925 (MepM) [WMC78939.1]
CBM50+CBM50
  O8I24_01680 (AmiB) [WMC81331.1]

Together, these records describe Serratia nevei CUVET18-1784.